# Protein homeostasis > autophagy > nucleation complexes > regulatory kinase component VPS15

Organism: Solanum lycopersicum
Source: MapMan bin assignment (PLAZA 5.0)

Genes assigned to this bin (1):
- Solyc04g012170.4

Identifier: 19.3.2.4
Parent bin: Protein homeostasis > autophagy > nucleation complexes
